IMP biosynthesis via salvage pathway in Methylorubrum populi BJ001

Class: Purine metabolism. Proteins placed by automatic annotation (unreviewed entries).

Sub-pathway: IMP from hypoxanthine
Step 1 of 1: hypoxanthine phosphoribosyltransferase (EC 2.4.2.8). Genes: Mpop_2981 (B1ZFI3)
  IMP + diphosphate = hypoxanthine + 5-phospho-alpha-D-ribose 1-diphosphate [RHEA:17973]
  GMP + diphosphate = guanine + 5-phospho-alpha-D-ribose 1-diphosphate [RHEA:25424]
